# Protein homeostasis > ubiquitin-proteasome system > 26S proteasome > 19S regulatory particle > ATPase components > regulatory component RPT1

Organism: Carpinus fangiana
Source: MapMan bin assignment (PLAZA 5.0)

Genes assigned to this bin (2):
- Cfa003451
- Cfa024160

Identifier: 19.2.5.2.1.1
Parent bin: Protein homeostasis > ubiquitin-proteasome system > 26S proteasome > 19S regulatory particle > ATPase components
